Phospholipid metabolism in Tumebacillus algifaecis

Class: Lipid metabolism. Proteins placed by automatic annotation (unreviewed entries).

Member: acyl phosphate:glycerol-3-phosphate acyltransferase (EC 2.3.1.275). Genes: plsY (CIG75_15565, A0A223D3J0), plsY (CIG75_15835, A0A223D3R3), plsY (CIG75_09405, A0A223D6R3)
  an acyl phosphate + sn-glycerol 3-phosphate = a 1-acyl-sn-glycero-3-phosphate + phosphate [RHEA:34075]
Member: phosphate acyltransferase (EC 2.3.1.274). Genes: plsX (CIG75_12375, A0A223D285)
  a fatty acyl-[ACP] + phosphate = an acyl phosphate + holo-[ACP] [RHEA:42292]
